Pathway: ABC transporters - Pantoea eucrina
KEGG pathway per02010
Organism: Pantoea eucrina (Prokaryotes > Bacteria > Enterobacteria > Pantoea)
Projected from a reference pathway through KEGG orthologs, so not all of it need apply to this organism.
Class: Environmental Information Processing > Membrane transport

The ATP-binding cassette (ABC) transporters form one of the largest known protein families, and are widespread in bacteria, archaea, and eukaryotes. They couple ATP hydrolysis to active transport of a wide variety of substrates such as ions, sugars, lipids, sterols, peptides, proteins, and drugs. The structure of a prokaryotic ABC transporter usually consists of three components; typically two integral membrane proteins each having six transmembrane segments, two peripheral proteins that bind and hydrolyze ATP, and a periplasmic (or lipoprotein) substrate-binding protein. Many of the genes for the three components form operons as in fact observed in many bacterial and archaeal genomes. On the other hand, in a typical eukaryotic ABC transporter, the membrane spanning protein and the ATP-binding protein are fused, forming a multi-domain protein with the membrane-spanning domain (MSD) and the nucleotide-binding domain (NBD).

## Interactions and regulation (reference wiring, genes placed by orthology)
- Sulfate/Thiosulfate is linked to the complex of cysA + cysW + cysT + LAC65_11550 [cysP] (relation type not given).
- Orthophosphate is linked to the complex of pstB + pstA + pstC/LAC65_11785 [pstC] + pstS/LAC65_03630 [pstS] (relation type not given).
- L-Lysine/L-Arginine/L-Ornithine is linked to the complex of LAC65_07675 [argT]/LAC65_09860 [argT]/LAC65_17475 [argT] + LAC65_10630 [hisQ] + LAC65_10625 [hisM] + hisP (relation type not given).
- L-Glutamine is linked to the complex of glnQ + glnP + glnH (relation type not given).
- L-Histidine is linked to the complex of hisP + LAC65_10630 [hisQ] + LAC65_10625 [hisM] + argT (relation type not given).
- Taurine is linked to the complex of tauB + tauC + tauA (relation type not given).
- Alkanesulfonate is linked to the complex of ssuB + ssuC + LAC65_05585 [ssuA] (relation type not given).
- L-Arginine is linked to the complex of artP + artQ + artM + artJ (relation type not given).
- L-Glutamate/L-Aspartate is linked to the complex of LAC65_04375 [gltL] + LAC65_04385 [gltJ] + gltK + LAC65_04390 [gltI] (relation type not given).
- Spermidine/Putrescine is linked to the complex of potA + potB + potC + potD (relation type not given).
- Thiamine is linked to the complex of thiQ + thiP + thiB (relation type not given).
- Fe3+ is linked to the complex of LAC65_17430 [afuC] + LAC65_17435 [afuB] + LAC65_17440 [afuA] (relation type not given).
- Molybdate is linked to the complex of modF + modC + modB + modA/LAC65_16540 [modA] (relation type not given).
- L-Cystine is linked to the complex of yecC + tcyL + tcyJ (relation type not given).
- L-Amino acid is linked to the complex of LAC65_14365 [aapP] + LAC65_14360 [aapM] + LAC65_14355 [aapQ] + LAC65_14350 [aapJ] (relation type not given).
- L-Cystine is linked to the complex of LAC65_13290 [tcyN] + LAC65_13275 [tcyM] + LAC65_13280 [tcyL] + LAC65_13285 [tcyK] (relation type not given).
- Lipoprotein is linked to the complex of lolD + lolC/lolE (relation type not given).
- Putrescine is linked to the complex of potI + potG + potF + potH (relation type not given).
- Lipopolysaccharide is linked to the complex of lptB + lptG + lptF (relation type not given).
- Heme is linked to the complex of ccmA + ccmB + LAC65_10850 [ccmC] (relation type not given).
- Maltose/Maltodextrin is linked to the complex of malK/LAC65_17575 [msmX] + malG + malF + malE (relation type not given).
- Betaine/Choline/L-Proline is linked to the complex of osmV/LAC65_04990 [opuA] + osmW group (osmW, LAC65_04985 [opuBD], LAC65_04995 [opuBD], LAC65_07590 [opuBD]) + LAC65_04980 [opuC]/LAC65_07595 [opuC] (relation type not given).
- Galactose oligosaccharide/Cyclomaltodextrin/Maltodextrin is linked to malK/LAC65_17575 [msmX] (relation type not given).
- L-Valine/L-Leucine/L-Isoleucine is linked to the complex of livF + livG + LAC65_01040 [livM] + livH + LAC65_01030 [livK] (relation type not given).
- Melibiose/Raffinose/Isomaltotriose is linked to LAC65_17575 [msmX] (relation type not given).
- Mannitol/D-Sorbitol is linked to malK/LAC65_17575 [msmX] (relation type not given).
- D-Methionine is linked to the complex of metN + LAC65_03030 [metI] + LAC65_03025 [metQ]/LAC65_17160 [metQ] (relation type not given).
- Urea is linked to LAC65_04835 [urtE] (relation type not given).
- Sucrose/Maltose/alpha,alpha-Trehalose is linked to LAC65_17575 [msmX] (relation type not given).
- Oligopeptide is linked to the complex of oppF + LAC65_08225 [oppD] + oppC + oppB + oppA/LAC65_07840 [oppA] (relation type not given).
- Dipeptide/Heme/5-Aminolevulinate is linked to the complex of LAC65_00270 [dppF] + dppD + dppC + dppB + LAC65_00250 [dppA]/LAC65_07665 [dppA] (relation type not given).
- alpha,alpha-Trehalose/Maltose is linked to malK (relation type not given).
- Glutathione is linked to the complex of gsiA + gsiD + gsiC + gsiB (relation type not given).
- Cellobiose is linked to LAC65_17575 [msmX] (relation type not given).
- alpha-1,5-L-Arabinobiose/alpha-1,5-L-Arabinotriose/alpha-1,5-L-Arabinotetraose is linked to LAC65_17575 [msmX] (relation type not given).
- Chitobiose is linked to LAC65_17575 [msmX] (relation type not given).
- Phospholipid is linked to the complex of mlaF + mlaE + mlaC + mlaD + mlaB (relation type not given).
- Vitamin B12 is linked to the complex of btuD + btuC + btuF (relation type not given).
- Fe(III)hydroxamate is linked to the complex of fhuD + fhuB + fhuC (relation type not given).
- D-Glucose/D-Mannose is linked to LAC65_17575 [msmX] (relation type not given).
- Zinc cation is linked to the complex of znuC + znuB + znuA (relation type not given).
- L-Arabinose is linked to the complex of araG + araH + LAC65_07110 [araF] (relation type not given).
- Methyl beta-D-galactoside is linked to the complex of mglC + mglB (relation type not given).
- AI-2/D-Ribose/D-Xylose is linked to the complex of rbsA/LAC65_09650 [rbsA]/LAC65_12490 [rbsA] + rbsC/LAC65_09645 [rbsC]/LAC65_12485 [rbsC] + rbsB/LAC65_09640 [rbsB]/LAC65_12495 [rbsB] (relation type not given).
- D-Galactofuranose is linked to the complex of LAC65_07085 [ytfR] + yjfF/LAC65_07090 [ytfT] (relation type not given).
- Erythritol is linked to the complex of LAC65_07480 [eryE] + LAC65_07475 [eryF] + LAC65_07470 [eryG] (relation type not given).
- Xylitol is linked to the complex of LAC65_11275 [xltA] + LAC65_11270 [xltB] + LAC65_11265 [xltC] (relation type not given).
- sn-Glycerol 3-phosphate is linked to the complex of LAC65_01070 [ugpC] + ugpE + ugpA + ugpB (relation type not given).
- myo-Inositol is linked to the complex of LAC65_09695 [inositol transport system ATP-binding protein] + LAC65_09690 [inositol transport system permease protein] + LAC65_09700 [inositol transport system substrate-binding protein]/LAC65_15140 [inositol transport system substrate-binding protein] (relation type not given).

## Genes
- LAC65_11550: sulfate ABC transporter substrate-binding protein [K02048]
- LAC65_15495: sulfate ABC transporter substrate-binding protein [K23163]
- cysT (LAC65_11545): sulfate/thiosulfate ABC transporter permease CysT [K02046]
- cysW (LAC65_11540): sulfate/thiosulfate ABC transporter permease CysW [K02047]
- cysA (LAC65_11535): sulfate/thiosulfate ABC transporter ATP-binding protein CysA [K02045; EC 7.3.2.3]
- tauA (LAC65_14715): taurine ABC transporter substrate-binding protein [K15551]
- tauC (LAC65_14705): taurine ABC transporter permease TauC [K15552]
- tauB (LAC65_14710): taurine ABC transporter ATP-binding subunit [K10831; EC 7.6.2.7]
- LAC65_05585: sulfonate ABC transporter substrate-binding protein [K15553]
- ssuC (LAC65_05575): aliphatic sulfonate ABC transporter permease SsuC [K15554]
- ssuB (LAC65_05570): aliphatic sulfonates ABC transporter ATP-binding protein [K15555; EC 7.6.2.14]
- modA (LAC65_04780): molybdate ABC transporter substrate-binding protein [K02020]
- LAC65_16540: substrate-binding domain-containing protein [K02020]
- modB (LAC65_04785): molybdate ABC transporter permease subunit [K02018]
- modC (LAC65_04790): molybdenum ABC transporter ATP-binding protein ModC [K02017; EC 7.3.2.5]
- modF (LAC65_04765): molybdate ABC transporter ATP-binding protein ModF [K05776]
- LAC65_17440: ABC transporter substrate-binding protein [K02012]
- LAC65_17435: iron ABC transporter permease [K02011]
- LAC65_17430: ABC transporter ATP-binding protein [K02010; EC 7.2.2.7]
- thiB (LAC65_02485): thiamine ABC transporter substrate binding subunit [K02064]
- thiP (LAC65_02480): thiamine/thiamine pyrophosphate ABC transporter permease ThiP [K02063]
- thiQ (LAC65_02475): thiamine ABC transporter ATP-binding protein ThiQ [K02062; EC 7.6.2.15]
- potD (LAC65_06240): spermidine/putrescine ABC transporter substrate-binding protein PotD [K11069]
- potC (LAC65_06245): spermidine/putrescine ABC transporter permease PotC [K11070]
- potB (LAC65_06250): spermidine/putrescine ABC transporter permease PotB [K11071]
- potA (LAC65_06255): spermidine/putrescine ABC transporter ATP-binding protein PotA [K11072; EC 7.6.2.11]
- potF (LAC65_05265): spermidine/putrescine ABC transporter substrate-binding protein PotF [K11073]
- potI (LAC65_05280): putrescine ABC transporter permease PotI [K11074]
- potH (LAC65_05275): putrescine ABC transporter permease PotH [K11075]
- potG (LAC65_05270): putrescine ABC transporter ATP-binding subunit PotG [K11076; EC 7.6.2.16]
- LAC65_04980: ABC transporter substrate-binding protein [K05845]
- LAC65_07595: glycine betaine ABC transporter substrate-binding protein [K05845]
- LAC65_04985: ABC transporter permease [K05846]
- LAC65_04995: ABC transporter permease [K05846]
- LAC65_07590: ABC transporter permease [K05846]
- osmW (LAC65_07600): osmoprotectant ABC transporter permease OsmW [K05846]
- LAC65_04990: ABC transporter ATP-binding protein [K05847; EC 7.6.2.9]
- osmV (LAC65_07605): osmoprotectant ABC transporter ATP-binding protein OsmV [K05847; EC 7.6.2.9]
- malE (LAC65_17060): maltose/maltodextrin ABC transporter substrate-binding protein MalE [K10108]
- malF (LAC65_17055): maltose ABC transporter permease MalF [K10109]
- malG (LAC65_17050): maltose ABC transporter permease MalG [K10110]
- malK (LAC65_17065): maltose/maltodextrin ABC transporter ATP-binding protein MalK [K10111; EC 7.5.2.-]
- LAC65_17575: ABC transporter ATP-binding protein [K10112; EC 7.5.2.-]
- mlaC (LAC65_01640): phospholipid-binding protein MlaC [K07323]
- mlaD (LAC65_01635): outer membrane lipid asymmetry maintenance protein MlaD [K02067]
- mlaE (LAC65_01630): lipid asymmetry maintenance ABC transporter permease subunit MlaE [K02066]
- mlaB (LAC65_01645): lipid asymmetry maintenance protein MlaB [K07122]
- mlaF (LAC65_01625): phospholipid ABC transporter ATP-binding protein MlaF [K02065]
- LAC65_09640: ABC transporter substrate-binding protein [K10439]
- LAC65_12495: ABC transporter substrate-binding protein [K10439]
- rbsB (LAC65_15905): ribose ABC transporter substrate-binding protein RbsB [K10439]
- LAC65_09645: ribose ABC transporter permease [K10440]
- LAC65_12485: ABC transporter permease [K10440]
- rbsC (LAC65_15910): ribose ABC transporter permease [K10440]
- LAC65_09650: sugar ABC transporter ATP-binding protein [K10441; EC 7.5.2.7]
- LAC65_12490: sugar ABC transporter ATP-binding protein [K10441; EC 7.5.2.7]
- rbsA (LAC65_15915): ribose ABC transporter ATP-binding protein RbsA [K10441; EC 7.5.2.7]
- rbsD (LAC65_15920): D-ribose pyranase [K06726; EC 5.4.99.62]
- LAC65_07110: arabinose ABC transporter substrate-binding protein [K10537]
- araH (LAC65_07120): L-arabinose ABC transporter permease AraH [K10538]
- araG (LAC65_07115): L-arabinose ABC transporter ATP-binding protein AraG [K10539; EC 7.5.2.12]
- LAC65_07090: ABC transporter permease [K23509]
- yjfF (LAC65_07095): sugar ABC transporter permease YjfF [K23509]
- LAC65_07085: sugar ABC transporter ATP-binding protein [K10820; EC 7.5.2.9]
- mglB (LAC65_10170): galactose/glucose ABC transporter substrate-binding protein MglB [K10540]
- mglC (LAC65_10150): galactose/methyl galactoside ABC transporter permease MglC [K10541]
- LAC65_07470: D-ribose ABC transporter substrate-binding protein [K17202]
- LAC65_07475: ABC transporter permease [K17203]
- LAC65_07480: sugar ABC transporter ATP-binding protein [K17204]
- LAC65_11265: substrate-binding domain-containing protein [K17205]
- LAC65_11270: ABC transporter permease [K17206]
- LAC65_11275: sugar ABC transporter ATP-binding protein [K17207]
- LAC65_09700: sugar ABC transporter substrate-binding protein [K17213]
- LAC65_15140: sugar ABC transporter substrate-binding protein [K17213]
- LAC65_09690: ABC transporter permease [K17214]
- LAC65_09695: sugar ABC transporter ATP-binding protein [K17215]
- ugpB (LAC65_01055): sn-glycerol-3-phosphate ABC transporter substrate-binding protein UgpB [K05813]
- ugpA (LAC65_01060): sn-glycerol-3-phosphate ABC transporter permease UgpA [K05814]
- ugpE (LAC65_01065): sn-glycerol-3-phosphate ABC transporter permease UgpE [K05815]
- LAC65_01070: sn-glycerol-3-phosphate import ATP-binding protein UgpC [K05816; EC 7.6.2.10]
- LAC65_03630: phosphate ABC transporter substrate-binding protein PstS family protein [K02040]
- pstS (LAC65_16035): phosphate ABC transporter substrate-binding protein PstS [K02040]
- LAC65_11785: ABC transporter permease subunit [K02037]
- pstC (LAC65_16040): phosphate ABC transporter permease PstC [K02037]
- pstA (LAC65_11780): phosphate ABC transporter permease PstA [K02038]
- pstA (LAC65_16045): phosphate ABC transporter permease PstA [K02038]
- pstB (LAC65_11775): phosphate ABC transporter ATP-binding protein PstB [K02036; EC 7.3.2.1]
- pstB (LAC65_16050): phosphate ABC transporter ATP-binding protein PstB [K02036; EC 7.3.2.1]
- LAC65_07675: transporter substrate-binding domain-containing protein [K10013]
- LAC65_09860: ABC transporter substrate-binding protein [K10013]
- LAC65_17475: transporter substrate-binding domain-containing protein [K10013]
- LAC65_10625: ABC transporter permease [K10015]
- LAC65_10630: histidine ABC transporter permease HisQ [K10016]
- hisP (LAC65_10620): histidine ABC transporter ATP-binding protein HisP [K10017; EC 7.4.2.1]
- argT (LAC65_10635): lysine/arginine/ornithine ABC transporter substrate-binding protein ArgT [K10014]
- glnH (LAC65_05085): glutamine ABC transporter substrate-binding protein GlnH [K10036]
- glnP (LAC65_05080): glutamine ABC transporter permease GlnP [K10037]
- glnQ (LAC65_05075): glutamine ABC transporter ATP-binding protein GlnQ [K10038; EC 7.4.2.1]
- artJ (LAC65_05295): arginine ABC transporter substrate-binding protein [K09996]
- artJ (LAC65_05310): arginine ABC transporter substrate-binding protein [K09997]
- artM (LAC65_05300): arginine ABC transporter permease ArtM [K09998]
- artQ (LAC65_05305): arginine ABC transporter permease ArtQ [K09999]
- artP (LAC65_05315): arginine ABC transporter ATP-binding protein ArtP [K10000; EC 7.4.2.1]
- LAC65_04390: glutamate/aspartate ABC transporter substrate-binding protein [K10001]
- gltK (LAC65_04380): glutamate/aspartate ABC transporter permease GltK [K10002]
- LAC65_04385: amino acid ABC transporter permease [K10003]
- LAC65_04375: amino acid ABC transporter ATP-binding protein [K10004; EC 7.4.2.1]
- LAC65_14350: amino acid ABC transporter substrate-binding protein [K09969]
- LAC65_14355: amino acid ABC transporter permease [K09970]
- LAC65_14360: amino acid ABC transporter permease [K09971]
- LAC65_14365: amino acid ABC transporter ATP-binding protein [K09972; EC 7.4.2.1]
- tcyJ (LAC65_09085): cystine ABC transporter substrate-binding protein [K02424]
- tcyL (LAC65_09080): cystine ABC transporter permease [K10009]
- yecC (LAC65_09075): L-cystine ABC transporter ATP-binding protein YecC [K10010; EC 7.4.2.1]
- LAC65_13285: transporter substrate-binding domain-containing protein [K16957]
- LAC65_13280: amino acid ABC transporter permease [K16958]
- LAC65_13275: amino acid ABC transporter permease [K16959]
- LAC65_13290: amino acid ABC transporter ATP-binding protein [K16960; EC 7.4.2.1]
- LAC65_01030: branched-chain amino acid ABC transporter substrate-binding protein [K01999]
- livH (LAC65_01035): high-affinity branched-chain amino acid ABC transporter permease LivH [K01997]
- LAC65_01040: high-affinity branched-chain amino acid ABC transporter permease LivM [K01998]
- livG (LAC65_01045): high-affinity branched-chain amino acid ABC transporter ATP-binding protein LivG [K01995]
- livF (LAC65_01050): high-affinity branched-chain amino acid ABC transporter ATP-binding protein LivF [K01996]
- LAC65_03025: MetQ/NlpA family lipoprotein [K02073]
- LAC65_17160: MetQ/NlpA family lipoprotein [K02073]
- LAC65_03030: methionine ABC transporter permease MetI [K02072]
- metN (LAC65_03035): methionine ABC transporter ATP-binding protein MetN [K02071]
- LAC65_04835: ABC transporter ATP-binding protein [K11963]
- LAC65_07840: peptide ABC transporter substrate-binding protein [K15580]
- oppA (LAC65_08240): oligopeptide ABC transporter substrate-binding protein OppA [K15580]
- oppB (LAC65_08235): oligopeptide ABC transporter permease OppB [K15581]
- oppC (LAC65_08230): oligopeptide ABC transporter permease OppC [K15582]
- LAC65_08225: ABC transporter ATP-binding protein [K15583]
- oppF (LAC65_08220): murein tripeptide/oligopeptide ABC transporter ATP binding protein OppF [K10823]
- LAC65_00250: ABC transporter substrate-binding protein [K12368]
- LAC65_07665: ABC transporter substrate-binding protein [K12368]
- dppB (LAC65_00255): dipeptide ABC transporter permease DppB [K12369]
- dppC (LAC65_00260): dipeptide ABC transporter permease DppC [K12370]
- dppD (LAC65_00265): dipeptide ABC transporter ATP-binding protein [K12371]
- LAC65_00270: ABC transporter ATP-binding protein [K12372]
- sapA (LAC65_07920): peptide ABC transporter substrate-binding protein SapA [K19226]
- sapB (LAC65_07925): putrescine ABC transporter permease SapB [K19227]
- sapC (LAC65_07930): peptide ABC transporter permease SapC [K19228]
- sapD (LAC65_07935): peptide ABC transporter ATP-binding protein SapD [K19229]
- sapF (LAC65_07940): peptide ABC transporter ATP-binding protein SapF [K19230]
- gsiB (LAC65_05170): glutathione ABC transporter substrate-binding protein GsiB [K13889]
- gsiC (LAC65_05175): glutathione ABC transporter permease GsiC [K13890]
- gsiD (LAC65_05180): glutathione ABC transporter permease GsiD [K13891]
- gsiA (LAC65_05165): glutathione ABC transporter ATP-binding protein GsiA [K13892]
- fhuD (LAC65_02820): Fe(3+)-hydroxamate ABC transporter substrate-binding protein FhuD [K23227]
- fhuB (LAC65_02825): Fe(3+)-hydroxamate ABC transporter permease FhuB [K23228]
- fhuC (LAC65_02815): Fe3+-hydroxamate ABC transporter ATP-binding protein FhuC [K10829; EC 7.2.2.16]
- btuF (LAC65_02845): vitamin B12 ABC transporter substrate-binding protein BtuF [K06858]
- btuC (LAC65_06745): vitamin B12 ABC transporter permease BtuC [K06073]
- btuD (LAC65_06755): vitamin B12 ABC transporter ATP-binding protein BtuD [K06074; EC 7.6.2.8]
- znuA (LAC65_08695): zinc ABC transporter substrate-binding protein ZnuA [K09815]
- znuB (LAC65_08705): zinc ABC transporter permease subunit ZnuB [K09816]
- znuC (LAC65_08700): zinc ABC transporter ATP-binding protein ZnuC [K09817; EC 7.2.2.20]
- lolC (LAC65_06220): lipoprotein-releasing ABC transporter permease subunit LolC [K09808]
- lolE (LAC65_06230): lipoprotein-releasing ABC transporter permease subunit LolE [K09808]
- lolD (LAC65_06225): lipoprotein-releasing ABC transporter ATP-binding protein LolD [K09810; EC 7.6.2.-]
- ccmD (LAC65_10845): heme exporter protein CcmD [K02196]
- LAC65_10850: heme ABC transporter permease [K02195]
- ccmB (LAC65_10855): heme exporter protein CcmB [K02194]
- ccmA (LAC65_10860): cytochrome c biogenesis heme-transporting ATPase CcmA [K02193; EC 7.6.2.5]
- lptF (LAC65_01880): LPS export ABC transporter permease LptF [K07091]
- lptG (LAC65_01885): LPS export ABC transporter permease LptG [K11720]
- lptB (LAC65_01595): LPS export ABC transporter ATP-binding protein [K06861; EC 7.5.2.5]
- ftsX (LAC65_01015): permease-like cell division protein FtsX [K09811]
- ftsE (LAC65_01010): cell division ATP-binding protein FtsE [K09812]
- msbA (LAC65_05480): lipid [K11085; EC 7.5.2.6]
- LAC65_03880: SmdA family multidrug ABC transporter permease/ATP-binding protein [K18889]
- LAC65_03885: SmdB family multidrug efflux ABC transporter permease/ATP-binding protein [K18890]
- LAC65_15150: ABC transporter ATP-binding protein/permease [K18893]
- LAC65_10405: type I secretion system permease/ATPase [K12541]
- LAC65_13085: type I secretion system permease/ATPase [K12541]
- cydC (LAC65_05380): cysteine/glutathione ABC transporter ATP-binding protein/permease CydC [K16012]
- cydD (LAC65_05385): cysteine/glutathione ABC transporter permease/ATP-binding protein CydD [K16013]
- LAC65_10370: multidrug ABC transporter permease/ATP-binding protein [K06159]
